# DNA replication - Paraburkholderia sabiae
KEGG pathway psaa03030
Organism: Paraburkholderia sabiae (Prokaryotes > Bacteria > Betaproteobacteria > Paraburkholderia)
The steps and any description are KEGG's general ones. This genome's genes are matched to them by orthology.
Class: Genetic Information Processing > Replication and repair

Genes
  QEN71_03705: exonuclease domain-containing protein [K02342; EC 2.7.7.7]
  dnaQ (QEN71_04745): DNA polymerase III subunit epsilon [K02342; EC 2.7.7.7]
  dnaE (QEN71_24465): DNA polymerase III subunit alpha [K02337; EC 2.7.7.7]
  QEN71_22290: DNA polymerase III subunit gamma/tau [K02343; EC 2.7.7.7]
  QEN71_21805: DNA polymerase III subunit delta' [K02341; EC 2.7.7.7]
  holA (QEN71_26940): DNA polymerase III subunit delta [K02340; EC 2.7.7.7]
  QEN71_25195: DNA polymerase III subunit chi [K02339; EC 2.7.7.7]
  dnaN (QEN71_00010): DNA polymerase III subunit beta [K02338; EC 2.7.7.7]
  QEN71_22480: replicative DNA helicase [K02314; EC 5.6.2.3]
  dnaG (QEN71_15195): DNA primase [K02316; EC 2.7.7.101]
  QEN71_01835: single-stranded DNA-binding protein [K03111]
  rnhA (QEN71_04750): ribonuclease HI [K03469; EC 3.1.26.4]
  rnhB (QEN71_06490): ribonuclease HII [K03470; EC 3.1.26.4]
  polA (QEN71_17885): DNA polymerase I [K02335; EC 2.7.7.7]
  ligA (QEN71_06395): NAD-dependent DNA ligase LigA [K01972; EC 6.5.1.2]
